Urate degradation in Paenochrobactrum gallinarii

Class: Purine metabolism. Proteins placed by automatic annotation (unreviewed entries).

Other members. Genes: FHS77_001127 (A0A841LRA2)
